Gut microbiome atlas model msp_0445: Ubiquinone and other terpenoid-quinone biosynthesis
Organism: unclassified Ruminococcus (metagenomic species pangenome msp_0445)
9 reactions.
The model file names no subsystems; reactions are grouped by the subsystem or pathway that their identifiers have in BiGG, VMH, KEGG or MetaCyc, so a group may be only a fragment of its pathway.

reaction | equation | compartment | EC | gene rule | PMID
rxn00527: L-Tyrosine:2-oxoglutarate aminotransferase | 2-Oxoglutarate + L-Tyrosine <-> L-Glutamate + p-hydroxyphenylpyruvate | cytosol | 2.6.1.1, 2.6.1.1, 2.6.1.9, 2.6.1.5, 2.6.1.57, 2.6.1.9 | - | -
rxn01827: 4-Hydroxyphenylpyruvate:oxygen oxidoreductase | O2 + p-hydroxyphenylpyruvate -> CO2 + Homogentisate | cytosol | 1.13.11.27 | - | -
rxn03395: 2-octaprenyl-6-hydroxyphenol methylase | S-Adenosyl-L-methionine + 2-Octaprenyl-6-hydroxyphenol -> S-Adenosyl-homocysteine + H+ + 2-Octaprenyl-6-methoxyphenol | cytosol | 2.1.1.64 | - | -
rxn11946: 3-demethylubiquinone-9 3-o-methyltransferase | S-Adenosyl-L-methionine + 2-Octaprenyl-3-methyl-5-hydroxy-6-methoxy-1,4-benzoquinone <-> S-Adenosyl-homocysteine + Ubiquinone-8 | cytosol | 2.1.1.64 | - | -
rxn14029: S-adenosyl-L-methionine:3-polyprenylcatechol 1-O-methyltransferase | S-Adenosyl-L-methionine + 3-Polyprenylcatechol <-> S-Adenosyl-homocysteine + 2-Polyprenyl-6-methoxyphenol | cytosol | 2.1.1.- | - | -
rxn03397 | S-Adenosyl-L-methionine + 2-Octaprenyl-6-methoxy-1,4-benzoquinone -> S-Adenosyl-homocysteine + H+ + 2-Octaprenyl-3-methyl-6-methoxy-1,4-benzoquinone | cytosol | 2.1.1.- | - | -
rxn04674 | S-Adenosyl-L-methionine + Demethylphylloquinone -> S-Adenosyl-homocysteine + H+ + Vitamin K1 | cytosol | 2.1.1.- | - | -
rxn06831: s-adenosylmethione:2-demethylmenaquinol methyltransferase | S-Adenosyl-L-methionine + H+ + 2dmmq7 -> S-Adenosyl-homocysteine + mql7 | cytosol | 2.1.1.- | - | -
rxn11703: 2-succinyl-6-hydroxy-2,4-cyclohexadiene-1-carboxylate synthase | 2-Succinyl-5-enolpyruvyl-6-hydroxy-3-cyclohexene-1-carboxylate -> Pyruvate + SHCHC | cytosol | 4.2.99.20 | - | -